Pathway: Lysine degradation - Streptomyces prasinus
KEGG pathway spra00310
Organism: Streptomyces prasinus (Prokaryotes > Bacteria > Actinomycetota > Streptomyces)
The steps and any description are KEGG's general ones. This genome's genes are matched to them by orthology.
Class: Metabolism > Amino acid metabolism

## Lysine degradation, bacteria, L-lysine => glutarate => succinate/acetyl-CoA (module M00957, partly present)
(1) L-Lysine => 5-Aminopentanamide. L-Lysine + Oxygen <=> 5-Aminopentanamide + CO2 + H2O (R00449, EC 1.13.12.2). Catalysed by lysine 2-monooxygenase: CP972_06305.
(2) 5-Aminopentanamide => 5-Aminopentanoate. 5-Aminopentanamide + H2O <=> 5-Aminopentanoate + Ammonia (R02273, EC 3.5.1.30). Catalysed by 5-aminopentanamidase: CP972_06310.
(3) 5-Aminopentanoate <=> 5-Oxopentanoate. 5-Aminopentanoate + 2-Oxoglutarate <=> 5-Oxopentanoate + L-Glutamate (R02274, EC 2.6.1.48). Catalysed by 4-aminobutyrate aminotransferase / (S)-3-amino-2-methylpropionate transaminase / 5-aminovalerate transaminase: gabT (CP972_25650).
(4) 5-Oxopentanoate <=> Glutarate. 5-Oxopentanoate + NAD+ + H2O <=> Glutarate + NADH + H+ (R02401, EC 1.2.1.20). Catalysed by succinate-semialdehyde dehydrogenase / glutarate-semialdehyde dehydrogenase: CP972_20465, CP972_21800, CP972_05320.
(5) Glutarate + 2-Oxoglutarate => (S)-2-Hydroxyglutarate + Succinate. Reaction R12216. No gene is listed for this step.
(6) (S)-2-Hydroxyglutarate => 2-Oxoglutarate. (S)-2-Hydroxyglutarate + Quinone <=> 2-Oxoglutarate + Hydroquinone (R12217, EC 1.1.5.13). Catalysed by (S)-2-hydroxyglutarate dehydrogenase: CP972_17175.
(7) From the product of step 4: Glutarate => Glutaryl-CoA. Reaction R13035. No gene is listed for this step.
(8) Glutaryl-CoA => Crotonoyl-CoA. Glutaryl-CoA + Electron-transferring flavoprotein <=> Crotonoyl-CoA + Reduced electron-transferring flavoprotein + CO2 (R02488, EC 1.3.8.6). Catalysed by glutaryl-CoA dehydrogenase: CP972_07780.
(9) Crotonoyl-CoA => (S)-3-Hydroxybutanoyl-CoA. (S)-3-Hydroxybutanoyl-CoA <=> Crotonoyl-CoA + H2O (R03026, EC 4.2.1.17). Catalysed by enoyl-CoA hydratase: CP972_24760; 3-hydroxyacyl-CoA dehydrogenase / enoyl-CoA hydratase / 3-hydroxybutyryl-CoA epimerase: CP972_30840.
(10) (S)-3-Hydroxybutanoyl-CoA <=> Acetoacetyl-CoA. (S)-3-Hydroxybutanoyl-CoA + NAD+ <=> Acetoacetyl-CoA + NADH + H+ (R01975, EC 1.1.1.35). Catalysed by 3-hydroxyacyl-CoA dehydrogenase / enoyl-CoA hydratase / 3-hydroxybutyryl-CoA epimerase: CP972_30840.
(11) Acetoacetyl-CoA => Acetyl-CoA. 2 Acetyl-CoA <=> CoA + Acetoacetyl-CoA (R00238, EC 2.3.1.9). Catalysed by acetyl-CoA C-acetyltransferase: CP972_14740, CP972_20715, CP972_24530, CP972_30835, CP972_31390, CP972_32380.

## Further reactions
- Enzyme N6-(dihydrolipoyl)lysine => Enzyme N6-(lipoyl)lysine. Enzyme N6-(dihydrolipoyl)lysine + NAD+ <=> Enzyme N6-(lipoyl)lysine + NADH + H+ (R07618, EC 1.8.1.4). Catalysed by dihydrolipoyl dehydrogenase: lpdA (CP972_10015).
- Cadaverine => 5-Aminopentanal. Cadaverine + 2-Oxoglutarate <=> 5-Aminopentanal + L-Glutamate (R12214, EC 2.6.1.82). Catalysed by putrescine aminotransferase: CP972_11090.
- 4-Trimethylammoniobutanal => 4-Trimethylammoniobutanoate. 4-Trimethylammoniobutanal + NAD+ + H2O <=> 4-Trimethylammoniobutanoate + NADH + H+ (R03283, EC 1.2.1.3). Catalysed by aldehyde dehydrogenase (NAD+): CP972_07640, CP972_19965, CP972_22400, CP972_29110.
